# RNA processing > ribonuclease activities > RNA-dependent RNase P complex > component RPP21

Organism: Actinidia chinensis
Source: MapMan bin assignment (PLAZA 5.0)

Genes assigned to this bin (2):
- Actinidia02008
- Actinidia14560

Identifier: 16.6.3.7
Parent bin: RNA processing > ribonuclease activities > RNA-dependent RNase P complex
